A KEGG organism pathway
Organism: Anneissia japonica (feather star) (Eukaryotes > Animals > other Deuterostomes > Echinoderms)
Genes are placed on KEGG's reference pathway by orthology. The organism may not use every step.

[Reaction sequence 1 (genes listed for only part of it)]
(1) L-Histidine => Urocanate. L-Histidine <=> Urocanate + Ammonia (R01168, EC 4.3.1.3). Catalysed by histidine ammonia-lyase: 117108608.
(2) Urocanate => 4-Imidazolone-5-propanoate. 4-Imidazolone-5-propanoate <=> Urocanate + H2O (R02914, EC 4.2.1.49). Catalysed by urocanate hydratase: 117108607.
(3) 4-Imidazolone-5-propanoate => N-Formimino-L-glutamate. 4-Imidazolone-5-propanoate + H2O <=> N-Formimino-L-glutamate (R02288, EC 3.5.2.7). Catalysed by imidazolonepropionase: 117119359.
(4) N-Formimino-L-glutamate => N-Formyl-L-glutamate. Reaction R02286. No gene is listed for this step.
(5) N-Formyl-L-glutamate => L-Glutamate. Reaction R00525. No gene is listed for this step.
* Alternative to steps 4-5: N-Formimino-L-glutamate <=> L-Glutamate. 5-Formiminotetrahydrofolate + L-Glutamate <=> Tetrahydrofolate + N-Formimino-L-glutamate (R02287, EC 2.1.2.5). Catalysed by glutamate formiminotransferase / formiminotetrahydrofolate cyclodeaminase: 117101958.

[Further reactions]
* Imidazole-4-acetaldehyde => Imidazole-4-acetate. Imidazole-4-acetaldehyde + NAD+ + H2O <=> Imidazole-4-acetate + NADH + H+ (R04065, EC 1.2.1.3). Catalysed by aldehyde dehydrogenase (NAD+): 117114865, 117104482, 117104499, 117104995, 117105234; aldehyde dehydrogenase family 9 member A1: 117106271; aldehyde dehydrogenase family 7 member A1: 117115302.
* N-Formyl-L-aspartate => L-Aspartate. N-Formyl-L-aspartate + H2O <=> Formate + L-Aspartate (R00526, EC 3.5.1.15). Catalysed by aspartoacylase: 117121890, 117121891.
* Carnosine => L-Histidine. Carnosine + H2O <=> beta-Alanine + L-Histidine (R01166, EC 3.4.13.18). Catalysed by cytosolic nonspecific dipeptidase: 117108254.
* L-Histidine => Histamine. L-Histidine <=> Histamine + CO2 (R01167, EC 4.1.1.22). Catalysed by histidine decarboxylase: 117103171.
* N-Methylhistamine => Methylimidazole acetaldehyde. N-Methylhistamine + H2O + Oxygen <=> Methylimidazole acetaldehyde + Ammonia + Hydrogen peroxide (R04674, EC 1.4.3.4). Catalysed by monoamine oxidase: 117114116, 117116816, 117116835, 117100214, 117119755, 117119766, 117103247.
* Carnosine => beta-Alanyl-N(pi)-methyl-L-histidine. S-Adenosyl-L-methionine + Carnosine <=> S-Adenosyl-L-homocysteine + beta-Alanyl-N(pi)-methyl-L-histidine (R02144, EC 2.1.1.22). Catalysed by carnosine N-methyltransferase: 117104262.

The pathway described above: Histidine metabolism - Anneissia japonica (feather star)
KEGG pathway ajc00340
Class: Metabolism > Amino acid metabolism

[Modules complete in this genome]
* Histidine degradation, histidine => N-formiminoglutamate => glutamate (M00045)
